Vitamins and Cofactor Biosynthesis in Paenibacillus chitinolyticus NBRC 15660
Subsystem of EMBL GEMs Paenibacillus chitinolyticus NBRC 15660, a genome-scale metabolic model of Paenibacillus chitinolyticus NBRC 15660. It holds 6 reactions and 7 genes.
The model file names no subsystems; reactions are grouped by the subsystem or pathway that their identifiers have in BiGG, VMH, KEGG or MetaCyc, so a group may be only a fragment of its pathway.

1. Oxygen Independent coproporphyrinogen-III oxidase
   2 S-Adenosyl-L-methionine + Coproporphyrinogen III + 2 NADPH + 2 Ferredoxin (oxidized form 4:2) → 2 CO2 + 2 5'-Deoxyadenosine + 2 H+ + 2 L-Methionine + 2 NADP+ + Protoporphyrinogen IX + 2 Ferredoxin (reduced form 4:2)  (cytosol)
   Genes: WP_042227865.1

2. Futalosine synthase
   Chorismate + H+ + IMP + Phosphoenolpyruvate → CO2 + 2 Phosphate + Pyruvate + Futalosine  (cytosol)
   Genes: PC41400_RS11705 [WP_042228450_1]

3. Futalosine hydrolase, EC 3.2.2.26
   H2O + Futalosine → Hypoxanthine + De-hypoxanthine futalosine  (cytosol)
   Genes: PC41400_RS26595 [WP_042235435_1]

4. Dehypoxanthinylfutalosine cyclase
   2 S-Adenosyl-L-methionine + 2 Flavodoxin reduced + De-hypoxanthine futalosine → 2 5'-Deoxyadenosine + 2 Flavodoxin semi oxidized + 2 L-Methionine + Cyclic de-hypoxanthine futalosine  (cytosol)
   Genes: mqnE [WP_009673165_1] or mqnC [WP_042229357_1]

5. 1,4-dihydroxy-6-naphthoate synthase
   Cyclic de-hypoxanthine futalosine → 1,4-Dihydroxy-2-naphthoate + D-Glyceraldehyde  (cytosol)
   Genes: PC41400_RS26600 [WP_042235433_1]

6. Phosphopantothenate-cysteine ligase, EC 6.3.2.5
   D-4'-Phosphopantothenate + CTP + L-Cysteine → N-((R)-4-Phosphopantothenoyl)-L-cysteine + CDP + H+ + Phosphate  (cytosol)
   Genes: coaBC [WP_042232704_1]